AGORA2 Olsenella uli DSM 7084: Galactose metabolism
Organism: Olsenella uli DSM 7084
3 reactions and 3 genes.
Reactions are grouped by the subsystem they have in other AGORA2 strains.

- D-Glucose 1-phosphate + H+ + UTP <-> Diphosphate + UDPglucose in the cytoplasm. UTP-Glucose-1-Phosphate Uridylyltransferase (EC 2.7.7.9), encoded by g.2670.peg.209.
- UDPglucose <-> UDP-D-galactose(2-) in the cytoplasm. UDPglucose 4-Epimerase (EC 5.1.3.2), encoded by g.2670.peg.273.
- D-Tagatose 1,6-biphosphate <-> Dihydroxyacetone phosphate + Glyceraldehyde 3-phosphate in the cytoplasm. Tagatose-bisphosphate aldolase (EC 4.1.2.40), encoded by g.2670.peg.1568.

Genes: g.2670.peg.209, g.2670.peg.1568, g.2670.peg.273